EMBL GEMs Paenalcaligenes hominis 15S00501: Arginine and proline metabolism
Organism: Paenalcaligenes hominis 15S00501
29 reactions and 24 genes.
The model file names no subsystems; reactions are grouped by the subsystem or pathway that their identifiers have in BiGG, VMH, KEGG or MetaCyc, so a group may be only a fragment of its pathway.

1. Adenosylmethionine decarboxylase (ADMDC), EC 4.1.1.50
   S-Adenosyl-L-methionine + H+ => S-Adenosylmethioninamine + CO2  (cytosol)

2. Spermidine synthase (SPMS), EC 2.5.1.16
   S-Adenosylmethioninamine + Putrescine => 5-Methylthioadenosine + H+ + Spermidine  (cytosol)
   Genes: WP_077733589.1

3. Methylthioadenosine nucleosidase (MTAN), EC 3.2.2.9
   5-Methylthioadenosine + H2O => 5-Methylthio-D-ribose + Adenine  (cytosol)
   Genes: WP_077734413.1

4. 5-methylthioribose kinase (MTRK), EC 2.7.1.100
   5-Methylthio-D-ribose + ATP => ADP + H+ + 5-Methylthio-5-deoxy-D-ribose 1-phosphate  (cytosol)

5. 5-methylthioribose-1-phosphate isomerase (MTRI), EC 5.3.1.23
   5-Methylthio-5-deoxy-D-ribose 1-phosphate <=> 5-Methylthio-5-deoxy-D-ribulose 1-phosphate  (cytosol)

6. 5-Methylthio-5-deoxy-D-ribulose 1-phosphate dehydratase (MDRPD), EC 4.2.1.109
   5-Methylthio-5-deoxy-D-ribulose 1-phosphate => H2O + 2,3-diketo-5-methylthio-1-phosphopentane  (cytosol)

7. 2 3 diketo 5 methylthio 1 phosphopentane degradation reaction (DKMPPD2)
   3 H2O + 2,3-diketo-5-methylthio-1-phosphopentane => Formate + 6 H+ + Phosphate + 2-keto-4-methylthiobutyrate  (cytosol)

8. 2-keto-4-methylthiobutyrate transamination (UNK3), EC 2.6.1.5, 2.6.1.57
   L-Glutamate + 2-keto-4-methylthiobutyrate => 2-Oxoglutarate + L-Methionine  (cytosol)
   Genes: WP_077733356.1 or WP_077733407.1 or WP_077734036.1

9. 4-aminobutyrate transaminase (ABTA), EC 2.6.1.19
   4-Aminobutanoate + 2-Oxoglutarate => L-Glutamate + Succinic semialdehyde  (cytosol)
   Genes: WP_077734142.1

10. N-acetylglutamate synthase (ACGS), EC 2.3.1.1
   Acetyl-CoA + L-Glutamate => N-Acetyl-L-glutamate + CoA + H+  (cytosol)
   Genes: WP_077733893.1

11. Acetylglutamate kinase (ACGK), EC 2.7.2.8
   N-Acetyl-L-glutamate + ATP => N-Acetyl-L-glutamyl 5-phosphate + ADP  (cytosol)
   Genes: WP_077735016.1

12. N-acetyl-g-glutamyl-phosphate reductase (AGPR), EC 1.2.1.38
   N-Acetyl-L-glutamate 5-semialdehyde + NADP+ + Phosphate <=> N-Acetyl-L-glutamyl 5-phosphate + H+ + NADPH  (cytosol)
   Genes: WP_077733860.1

13. Acetylornithine transaminase (ACOTA), EC 2.6.1.11
   N2-Acetyl-L-ornithine + 2-Oxoglutarate <=> N-Acetyl-L-glutamate 5-semialdehyde + L-Glutamate  (cytosol)
   Genes: WP_077734142.1

14. N-acetylornithine deacetylase (NACODA)
   N-Acetyl-L-glutamate 5-semialdehyde + H2O => Acetate + L-Glutamate 5-semialdehyde  (cytosol)

15. L-glutamate 5-semialdehyde dehydratase (spontaneous) (G5SADs)
   L-Glutamate 5-semialdehyde => 1-Pyrroline-5-carboxylate + H+ + H2O  (cytosol)
   Genes: none (spontaneous)

16. 1-pyrroline-5-carboxylate dehydrogenase (P5CD), EC 1.5.1.12
   1-Pyrroline-5-carboxylate + 2 H2O + NAD+ => L-Glutamate + H+ + NADH  (cytosol)
   Genes: WP_077733559.1

17. Glutamate 5-kinase (GLU5K), EC 2.7.2.11
   ATP + L-Glutamate => ADP + L-Glutamate 5-phosphate  (cytosol)
   Genes: WP_077733907.1

18. Glutamate-5-semialdehyde dehydrogenase (G5SD), EC 1.2.1.41
   L-Glutamate 5-phosphate + H+ + NADPH => L-Glutamate 5-semialdehyde + NADP+ + Phosphate  (cytosol)
   Genes: WP_077733626.1

19. Pyrroline-5-carboxylate reductase (P5CR), EC 1.5.1.2
   1-Pyrroline-5-carboxylate + 2 H+ + NADPH => NADP+ + L-Proline  (cytosol)
   Genes: WP_077733163.1

20. Succinate-semialdehyde dehydrogenase (NAD) (SSALx), EC 1.2.1.24
   H2O + NAD+ + Succinic semialdehyde => 2 H+ + NADH + Succinate  (cytosol)
   Genes: WP_077733409.1 or WP_077733617.1

21. Succinate-semialdehyde dehydrogenase (NADP) (SSALy), EC 1.2.1.79
   H2O + NADP+ + Succinic semialdehyde => 2 H+ + NADPH + Succinate  (cytosol)
   Genes: WP_077733409.1

22. Ornithine transaminase (ORNTA), EC 2.6.1.13
   2-Oxoglutarate + Ornithine => L-Glutamate + L-Glutamate 5-semialdehyde  (cytosol)
   Genes: WP_077734142.1

23. Putrescine Transaminase (PTRCTA), EC 2.6.1.82
   2-Oxoglutarate + Putrescine => 4-Aminobutanal + L-Glutamate  (cytosol)

24. Aminobutyraldehyde dehydrogenase (ABUTD), EC 1.2.1.3
   4-Aminobutanal + H2O + NAD+ => 4-Aminobutanoate + 2 H+ + NADH  (cytosol)
   Genes: WP_077733987.1

25. Aminopeptidase (pro-gly) (AMPTASEPG)
   H2O + L-Prolinylglycine => Glycine + L-Proline  (cytosol)
   Genes: WP_077733607.1 or WP_077733645.1

26. Argininosuccinate synthase (ARGSS), EC 6.3.4.5
   L-Aspartate + ATP + L-Citrulline => AMP + N(omega)-(L-Arginino)succinate + H+ + Diphosphate  (cytosol)
   Genes: WP_077733387.1

27. Argininosuccinate lyase (ARGSL), EC 4.3.2.1
   N(omega)-(L-Arginino)succinate <=> L-Arginine + Fumarate  (cytosol)
   Genes: WP_077733215.1 or WP_077733387.1

28. Carbamoyl-phosphate synthase (glutamine-hydrolysing) (CBPS), EC 6.3.5.5
   2 ATP + L-Glutamine + H2O + Bicarbonate => 2 ADP + Carbamoyl phosphate + L-Glutamate + 2 H+ + Phosphate  (cytosol)
   Genes: WP_077734707.1 or WP_077735034.1 or (WP_077734707.1 and WP_077735034.1)

29. Ornithine cyclodeaminase (ORNCD), EC 4.3.1.12
   Ornithine => Ammonium + L-Proline  (cytosol)
   Genes: WP_077734858.1 or WP_077734882.1

Genes: WP_077734142.1, WP_077733987.1, WP_077735016.1, WP_077733893.1, WP_077733860.1, WP_077733607.1, WP_077733645.1, WP_077733215.1, WP_077733387.1, WP_077734707.1, WP_077735034.1, WP_077733626.1, WP_077733907.1, WP_077734413.1, WP_077734858.1, WP_077734882.1, WP_077733559.1, WP_077733163.1, WP_077733589.1, WP_077733409.1, WP_077733617.1, WP_077733356.1, WP_077733407.1, WP_077734036.1